Acetyl-CoA biosynthesis in Klenkia taihuensis

Class: Metabolic intermediate biosynthesis. Proteins placed by automatic annotation (unreviewed entries).

Sub-pathway: acetyl-CoA from acetate
Step 1 of 2: acetate kinase (EC 2.7.2.1). Genes: ackA (SAMN05661030_1834, A0A1I1MUE1)
  acetate + ATP = acetyl phosphate + ADP [RHEA:11352]
Step 2 of 2: phosphate acetyltransferase (EC 2.3.1.8). Genes: SAMN05661030_1835 (A0A1I1MUH8)
  acetyl-CoA + phosphate = acetyl phosphate + CoA [RHEA:19521]
